GRSF1: predicted functional interactions
Reactome functional interaction network. Organism: Homo sapiens.

GRSF1 has a predicted functional interaction (classifier score) with HNRNPA3 (0.92), HNRNPR (0.92), LARP7 (0.92), PNPT1 (0.91), RBM28 (0.92), RBM39 (0.92), RBM4 (0.91), SRSF3 (0.92), SRSF4 (0.92), SRSF9 (0.92), SSB (0.93), TRA2B (0.92), TRMT10C (0.92).